EMBL GEMs Paenibacillus massiliensis 2301065 DSM 16942: Histidine metabolism
Organism: Paenibacillus massiliensis 2301065 DSM 16942
12 reactions and 14 genes.
The model file names no subsystems; reactions are grouped by the subsystem or pathway that their identifiers have in BiGG, VMH, KEGG or MetaCyc, so a group may be only a fragment of its pathway.

- Allantoate + H2O <-> (-)-Ureidoglycolate + Urea in the cytosol. Allantoate amidinohydrolase  reversible (EC 3.5.3.4), encoded by WP_018883292.1.
- H2O + L-Histidinol phosphate -> L-Histidinol + Phosphate in the cytosol. Histidinol-phosphatase (EC 3.1.3.15), encoded by WP_018887355.1 or WP_018888148.1.
- H2O + L-Histidinol + 2 NAD+ -> 3 H+ + L-Histidine + 2 NADH in the cytosol. Histidinol dehydrogenase (EC 1.1.1.23), encoded by WP_018888142.1.
- L-Histidine -> Ammonium + Urocanate in the cytosol. Histidase r (EC 4.3.1.3), encoded by WP_018882946.1.
- H2O + Urocanate -> 4-Imidazolone-5-propanoate in the cytosol. Urocanase (EC 4.2.1.49), encoded by WP_018882945.1.
- H2O + 4-Imidazolone-5-propanoate -> H+ + N-Formimidoyl-L-glutamate in the cytosol. Imidazolonepropionase (EC 3.5.2.7), encoded by WP_018882944.1.
- H+ + H2O + N-Formimidoyl-L-glutamate -> L-Glutamate + Formamide in the cytosol. Formimidoylglutamase (EC 3.5.3.8), no gene assigned.
- 1-(5-Phosphoribosyl)-5-[(5-phosphoribosylamino)methylideneamino]imidazole-4-carboxamide <-> 5-[(5-phospho-1-deoxyribulos-1-ylamino)methylideneamino]-1-(5-phosphoribosyl)imidazole-4-carboxamide in the cytosol. 1-(5-phosphoribosyl)-5-[(5-phosphoribosylamino)methylideneamino)imidazole-4-carboxamide isomerase (EC 5.3.1.16), encoded by WP_018888145.1.
- L-Glutamine + 5-[(5-phospho-1-deoxyribulos-1-ylamino)methylideneamino]-1-(5-phosphoribosyl)imidazole-4-carboxamide -> 5-Amino-1-(5-Phospho-D-ribosyl)imidazole-4-carboxamide + D-erythro-1-(Imidazol-4-yl)glycerol 3-phosphate + L-Glutamate + H+ in the cytosol. Imidazole-glycerol-3-phosphate synthase (EC 4.1.3.-), encoded by WP_018888144.1 or WP_018888146.1 or (WP_018888144.1 and WP_018888146.1).
- ATP + Alpha-D-Ribose 5-phosphate <-> AMP + H+ + 5-Phospho-alpha-D-ribose 1-diphosphate in the cytosol. Phosphoribosylpyrophosphate synthetase (EC 2.7.6.1), encoded by WP_018888047.1 or WP_018888149.1.
- ATP + 5-Phospho-alpha-D-ribose 1-diphosphate -> Diphosphate + 1-(5-Phosphoribosyl)-ATP in the cytosol. ATP phosphoribosyltransferase (EC 2.4.2.17), encoded by WP_018888141.1.
- H2O + 1-(5-Phosphoribosyl)-ATP -> H+ + Diphosphate + 1-(5-Phosphoribosyl)-AMP in the cytosol. Phosphoribosyl-ATP pyrophosphatase (EC 3.6.1.31), encoded by WP_018888147.1.